Lipid metabolism > glycerolipid biosynthesis > triacylglycerol > acyl-CoA:diacylglycerol acyltransferase activities > acyl-CoA:diacylglycerol acyltransferase (DGAT1)
Avicennia marina, MapMan bin assignment (PLAZA 5.0)

Identifier: 5.2.3.1.1
Parent bin: Lipid metabolism > glycerolipid biosynthesis > triacylglycerol > acyl-CoA:diacylglycerol acyltransferase activities

Genes assigned to this bin (1):
- MSTRG.19492
